DUMP biosynthesis in Alteromonas profundi

Class: Pyrimidine metabolism. Proteins placed by automatic annotation (unreviewed entries).

Sub-pathway: dUMP from dCTP (dUTP route)
Step 1 of 2: dCTP deaminase (EC 3.5.4.13). Genes: dcd (GTH32_11950, A0A7X5RLM7)
  dCTP + H2O + H(+) = dUTP + NH4(+) [RHEA:22680]
